Aeromonas salmonicida subsp. salmonicida J223

Carbohydrate-active enzymes of this genome, by CAZy family (locus or protein name [GenBank protein]).
Taxonomy ID: 29491
Lineage: cellular organisms; Bacteria; Pseudomonadati; Pseudomonadota; Gammaproteobacteria; Aeromonadales; Aeromonadaceae; Aeromonas; Aeromonas salmonicida
Glycoside Hydrolases (GH) in 46 proteins; GlycosylTransferases (GT) in 41 proteins; Carbohydrate Esterases (CE) in 4 proteins; Auxiliary Activitys (AA) in 1 proteins; Carbohydrate-Binding Modules (CBM) in 16 proteins

GH1 (1): AXA69_005510 [QHU95233.1]
GH3 (1): AXA69_017070 [QHU97280.1]
GH4 (1): AXA69_007650 [QHU95614.1]
GH9 (1): AXA69_014255 [QHU96775.1]
GH13 (5): AXA69_012500 [QHU96472.1]; AXA69_010555 [QHU96114.1]; AXA69_002180 [QHU94650.1]; AXA69_005475 (TreC) [QHU95227.1]; AXA69_001455 [QHU94529.1]
GH19+CBM5 (1): AXA69_019095 [QHU97632.1]
GH20 (3): AXA69_014245 [QHU96773.1]; AXA69_015560 [QHU97003.1]; AXA69_015675 [QHU97021.1]
GH23 (8): AXA69_018245 [QHU97488.1]; AXA69_005960 [QHU98194.1]; AXA69_016840 (MltF) [QHU97239.1]; AXA69_015825 [QHU98264.1]; AXA69_001460 [QHU98175.1]; AXA69_022655 [QHU98403.1]; AXA69_005345 (MltC) [QHU95208.1]; AXA69_009950 [QHU96001.1]
GH23+CBM50+CBM50+CBM50 (1): AXA69_015855 [QHU97053.1]
GH24 (1): AXA69_018600 [QHU97547.1]
GH42 (1): AXA69_017900 [QHU97420.1]
GH53 (3): AXA69_017850 [QHU97411.1]; AXA69_017895 [QHU97419.1]; AXA69_017845 [QHU97410.1]
GH73 (1): AXA69_000370 (FlgJ) [QHU94345.1]
GH77 (1): AXA69_004085 (MalQ) [QHU94983.1]
GH84 (1): AXA69_015315 [QHU96957.1]
GH102 (1): AXA69_020045 (MltA) [QHU97803.1]
GH103 (2): AXA69_018985 [QHU97611.1]; AXA69_015735 (MltB) [QHU97032.1]
GH104 (2): AXA69_011245 [QHU96238.1]; AXA69_021885 [QHU98143.1]
GHnc (3): AXA69_004870 [QHU95115.1]; AXA69_004425 [QHU95032.1]; AXA69_019490 (MltG) [QHU97703.1]
GT1 (2): AXA69_002790 [QHU94760.1]; AXA69_012750 [QHU96513.1]
GT2 (7): AXA69_003330 [QHU94856.1]; AXA69_013230 (ArnC) [QHU96596.1]; AXA69_008710 [QHU95789.1]; AXA69_004840 (PgaC) [QHU95111.1]; AXA69_001845 [QHU94598.1]; AXA69_000635 [QHU94387.1]; AXA69_004860 [QHU95114.1]
GT4 (4): AXA69_000585 (fragment) [QHU94380.1]; AXA69_015625 [QHU97013.1]; AXA69_007415 [QHU95574.1]; AXA69_000590 [QHU94381.1]
GT4+CE4 (1): AXA69_007410 [QHU95573.1]
GT4+GT2 (1): AXA69_000675 (fragment) [QHU98167.1]
GT5 (1): AXA69_005420 (GlgA) [QHU95221.1]
GT8 (1): AXA69_007095 [QHU95517.1]
GT9 (5): AXA69_008395 [QHU95737.1]; AXA69_007390 [QHU95569.1]; AXA69_008715 (WaaF) [QHU95790.1]; AXA69_007395 [QHU95570.1]; AXA69_008705 [QHU95788.1]
GT19 (1): AXA69_014040 (LpxB) [QHU96737.1]
GT25 (1): AXA69_007400 [QHU95571.1]
GT28 (1): AXA69_005905 (MurG) [QHU95304.1]
GT30 (1): AXA69_008720 [QHU95791.1]
GT35 (1): AXA69_018355 [QHU97508.1]
GT51 (4): AXA69_016475 (PbpC) [QHU97173.1]; AXA69_003950 (MrcB) [QHU94957.1]; AXA69_002310 [QHU94675.1]; AXA69_018955 (MtgA) [QHU97605.1]
GT83 (1): AXA69_013215 (ArnT) [QHU96594.1]
GT84+GH189+GH94 (1): AXA69_013700 [QHU98246.1]
GT104 (1): AXA69_002470 (EarP) [QHU94703.1]
GT119 (2): AXA69_005910 (FtsW) [QHU95305.1]; AXA69_002605 (RodA) [QHU94730.1]
GT121 (1): AXA69_007405 [QHU95572.1]
GTnc (3): AXA69_000665 [QHU94391.1]; AXA69_001855 [QHU94600.1]; AXA69_007140 (PseG) [QHU95525.1]
CE9 (1): AXA69_015660 (NagA) [QHU97018.1]
CE11 (1): AXA69_005880 (LpxC) [QHU95299.1]
CEnc (1): AXA69_015630 [QHU97014.1]
AA10+CBM73 (1): AXA69_004885 (GbpA) [QHU95118.1]
CBM5+GH19+CBM73 (1): AXA69_013170 [QHU98242.1]
CBM34+GH13 (1): AXA69_007070 (MalZ) [QHU95514.1]
CBM41+CBM48+GH13 (1): AXA69_004765 (PulA) [QHU95098.1]
CBM48+GH13 (2): AXA69_004075 (GlgX) [QHU94981.1]; AXA69_004080 (GlgB) [QHU94982.1]
CBM50 (2): AXA69_009115 [QHU95857.1]; AXA69_012915 [QHU96543.1]
CBM50+CBM50 (1): AXA69_012445 [QHU96464.1]
CBM73+GH18+CBM5 (1): AXA69_003530 [QHU94893.1]
CBMnc (1): AXA69_004555 [QHU95057.1]